beta-Alanine metabolism in unclassified Muribaculaceae (metagenomic species pangenome msp_0836)
Subsystem of Gut microbiome atlas model msp_0836, a genome-scale metabolic model of unclassified Muribaculaceae (metagenomic species pangenome msp_0836). It holds 3 reactions.
The model file names no subsystems; reactions are grouped by the subsystem or pathway that their identifiers have in BiGG, VMH, KEGG or MetaCyc, so a group may be only a fragment of its pathway.

1. L-Aspartate 1-carboxy-lyase, EC 4.1.1.11, 4.1.1.15
   L-Aspartate + H+ => CO2 + beta-Alanine  (cytosol)

2. (R)-Pantoate:beta-alanine ligase (AMP-forming), EC 6.3.2.1
   ATP + beta-Alanine + Pantoate => PPi + AMP + PAN  (cytosol)

3. Propanoyl-CoA:(acceptor) 2,3-oxidoreductase, EC 1.3.99.3
   Acrylyl-CoA + FADH2 => FAD + Propionyl-CoA  (cytosol)